Acarbose and validamycin biosynthesis - Methylomarinovum caldicuralii
KEGG pathway mcau00525
Organism: Methylomarinovum caldicuralii (Prokaryotes > Bacteria > other Gammaproteobacteria > Methylomarinovum)
Projected from a reference pathway through KEGG orthologs, so not all of it need apply to this organism.
Class: Metabolism > Biosynthesis of other secondary metabolites

[Reactions]
D-Glucose 1-phosphate => dTDP-glucose. dTTP + D-Glucose 1-phosphate <=> Diphosphate + dTDP-glucose (R02328, EC 2.7.7.24). Catalysed by glucose-1-phosphate thymidylyltransferase: MIT9_P0902.
dTDP-glucose => dTDP-4-oxo-6-deoxy-D-glucose. dTDP-glucose <=> dTDP-4-oxo-6-deoxy-D-glucose + H2O (R06513, EC 4.2.1.46). Catalysed by dTDP-glucose 4,6-dehydratase: MIT9_P0903.
